CDP-diacylglycerol degradation in Aureimonas jatrophae

Class: Phospholipid metabolism. Proteins placed by automatic annotation (unreviewed entries).

Sub-pathway: phosphatidate from CDP-diacylglycerol
Step 1 of 1: CDP-diacylglycerol diphosphatase (EC 3.6.1.26). Genes: SAMN05192530_1244 (A0A1H0NKQ9)
  a CDP-1,2-diacyl-sn-glycerol + H2O = a 1,2-diacyl-sn-glycero-3-phosphate + CMP + 2 H(+) [RHEA:15221]
